Synthesis of DNA

Organism: Saccharomyces cerevisiae
Source: Reactome R-SCE-69239; GO: DNA replication (GO:0006260)

Inferred computationally, by protein orthology, from the curated human pathway; names of forms and residue numbers follow that pathway's proteins.

Part of: S Phase; DNA Replication
Contains the pathways:
- DNA replication initiation (followed by: Switching of origins to a post-replicative state)
- Switching of origins to a post-replicative state (followed by: DNA strand elongation)
- DNA strand elongation

Genes (sub-pathways included) (31): CDC6, CDC9, DLS1, DPB2, DPB3, DPB4, MCM2, MCM3, MCM4, MCM5, MCM6, MCM7, ORC1, POL1, POL12, POL2, POL3, POL30, POL31, PRI1, PRI2, PSF1, PSF2, PSF3, RAD27, RFC1, RFC2, RFC3, RFC4, RFC5, SLD5